Pathway: Mismatch repair - Acidithiobacillus sulfuriphilus
KEGG pathway asuu03430
Organism: Acidithiobacillus sulfuriphilus (Prokaryotes > Bacteria > other Pseudomonadota > Acidithiobacillus)
Genes are placed on KEGG's reference pathway by orthology. The organism may not use every step.
Only part of this genome's gene assignments is listed here.
Class: Genetic Information Processing > Replication and repair

DNA mismatch repair (MMR) is a highly conserved biological pathway that plays a key role in maintaining genomic stability. MMR corrects DNA mismatches generated during DNA replication, thereby preventing mutations from becoming permanent in dividing cells. MMR also suppresses homologous recombination and was recently shown to play a role in DNA damage signaling. Defects in MMR are associated with genome-wide instability, predisposition to certain types of cancer including HNPCC, resistance to certain chemotherapeutic agents, and abnormalities in meiosis and sterility in mammalian systems. The Escherichia coli MMR pathway has been extensively studied and is well characterized. In E. coli, the mismatch-activated MutS-MutL-ATP complex licenses MutH to incise the nearest unmethylated GATC sequence. UvrD and an exonuclease generate a gap. This gap is filled by pol III and DNA ligase. The GATC sites are then methylated by Dam. Several human MMR proteins have been identified based on their homology to E. coli MMR proteins. These include human homologs of MutS and MutL. Although E. coli MutS and MutL proteins are homodimers, human MutS and MutL homologs are heterodimers. The role of hemimethylated dGATC sites as a signal for strand discrimination is not conserved from E. coli to human. Human MMR is presumed to be nick-directed in vivo, and is thought to discriminate daughter and template strands using a strand-specific nick.

## Genes
- ligA (EC580_006700): DNA ligase (NAD+) [K01972; EC 6.5.1.2]
- dnaE (EC580_006935): DNA polymerase III subunit alpha [K02337; EC 2.7.7.7]
- dnaN (EC580_000010): DNA polymerase III subunit beta [K02338; EC 2.7.7.7]
- dnaQ (EC580_009835): DNA polymerase III subunit epsilon [K02342; EC 2.7.7.7]
- dnaX (EC580_007295): DNA polymerase III subunit gamma/tau [K02343; EC 2.7.7.7]
- mutS (EC580_005240): DNA mismatch repair protein MutS [K03555]
- mutL (EC580_007255): DNA mismatch repair protein MutL [K03572]
- xseA (EC580_006165): exodeoxyribonuclease VII large subunit [K03601; EC 3.1.11.6]
- xseB (EC580_006190): exodeoxyribonuclease VII small subunit [K03602; EC 3.1.11.6]
- recJ (EC580_012030): single-stranded-DNA-specific exonuclease [K07462; EC 3.1.-.-]
